Murein Biosynthesis in Desulfonauticus submarinus DSM 15269
Subsystem of EMBL GEMs Desulfonauticus submarinus DSM 15269, a genome-scale metabolic model of Desulfonauticus submarinus DSM 15269. It holds 9 reactions and 4 genes.
The model file names no subsystems; reactions are grouped by the subsystem or pathway that their identifiers have in BiGG, VMH, KEGG or MetaCyc, so a group may be only a fragment of its pathway.

1. N-Acetylneuraminate pyruvate-lyase (ACNPLYS), EC 2.5.1.56
   N-Acetyl-D-mannosamine + H2O + Phosphoenolpyruvate → N-Acetylneuraminate + Phosphate  (cytosol)
   Genes: WP_092063296.1

2. Murein polymerizing transglycosylase (MPTG)
   2 Undecaprenyl-diphospho-N-acetylmuramoyl-(N-acetylglucosamine)-L-ala-D-glu-meso-2,6-diaminopimeloyl-D-ala-D-ala [cytosol] → 2 H+ [cytosol] + 2 Undecaprenyl diphosphate [cytosol] + Two linked disacharide pentapeptide murein units (uncrosslinked, middle of chain) [periplasm]
   Genes: WP_092064508.1 or WP_092065243.1

3. Murein crosslinking transpeptidase 1A:(A2pm->D-ala) (periplasm) (MCTP1App)
   Two linked disacharide pentapeptide murein units (uncrosslinked, middle of chain) → D-Alanine + Two disacharide linked murein units, pentapeptide crosslinked tetrapeptide (A2pm->D-ala) (middle of chain)  (periplasm)
   Genes: WP_092063159.1

4. Murein L,D-carboxypeptidase (murein5px4p) (periplasm) (MLDCP1App), EC 3.4.17.13
   H2O + Two disacharide linked murein units, pentapeptide crosslinked tetrapeptide (A2pm->D-ala) (middle of chain) → D-Alanyl-D-alanine + Two disacharide linked murein units, tripeptide crosslinked tetrapeptide (A2pm->D-ala) (middle of chain)  (periplasm)

5. Murein crosslinking transpeptidase 1B:(A2pm->A2pm) (periplasm) (MCTP1Bpp)
   Two linked disacharide pentapeptide murein units (uncrosslinked, middle of chain) → D-Alanyl-D-alanine + Two disacharide linked murein units, pentapeptide corsslinked tripeptide (A2pm->A2pm) (middle of chain)  (periplasm)
   Genes: WP_092063159.1

6. Murein L,D-carboxypeptidase (murein5px3p) (periplasm) (MLDCP3App), EC 3.4.17.13
   H2O + Two disacharide linked murein units, pentapeptide corsslinked tripeptide (A2pm->A2pm) (middle of chain) → D-Alanyl-D-alanine + Two disacharide linked murein units, tripeptide crosslinked tripeptide (A2pm->A2pm) (middle of chain)  (periplasm)

7. Murein polymerizing transglycosylase 2 (three linked units) (MPTG2)
   Undecaprenyl-diphospho-N-acetylmuramoyl-(N-acetylglucosamine)-L-ala-D-glu-meso-2,6-diaminopimeloyl-D-ala-D-ala [cytosol] + Two linked disacharide pentapeptide murein units (uncrosslinked, middle of chain) [periplasm] → H+ [cytosol] + Undecaprenyl diphosphate [cytosol] + Three linked disacharide pentapeptide murein units (uncrosslinked, middle of chain) [periplasm]

8. Murein crosslinking transpeptidase 1A:(A2pm->D-ala) (periplasm) (MCTP2App)
   Three linked disacharide pentapeptide murein units (uncrosslinked, middle of chain) → 2 D-Alanine + Three disacharide linked murein units (pentapeptide crosslinked tetrapeptide (A2pm->D-ala) tetrapeptide corsslinked tetrapeptide (A2pm->D-ala)) (middle of chain)  (periplasm)
   Genes: WP_092063159.1

9. Murein D,D-carboxypeptidase (murein5px4px4p) (periplasm) (MDDCP2pp), EC 3.4.16.4
   H2O + Three disacharide linked murein units (pentapeptide crosslinked tetrapeptide (A2pm->D-ala) tetrapeptide corsslinked tetrapeptide (A2pm->D-ala)) (middle of chain) → D-Alanine + Three disacharide linked murein units (tetrapeptide crosslinked tetrapeptide (A2pm->D-ala) & tetrapeptide corsslinked tetrapeptide (A2pm->D-ala)) (middle of chain)  (periplasm)

Genes: WP_092063296.1, WP_092063159.1, WP_092064508.1, WP_092065243.1